5-phospho-alpha-D-ribose 1-diphosphate biosynthesis in Pseudothauera rhizosphaerae

Class: Metabolic intermediate biosynthesis. Proteins placed by automatic annotation (unreviewed entries).

Sub-pathway: 5-phospho-alpha-D-ribose 1-diphosphate from D-ribose 5-phosphate (route I)
Step 1 of 1: ribose-phosphate diphosphokinase (EC 2.7.6.1). Genes: prs (E6O51_10425, A0A4S4ANN0)
  D-ribose 5-phosphate + ATP = 5-phospho-alpha-D-ribose 1-diphosphate + AMP + H(+) [RHEA:15609]

Sub-pathway: 5-phospho-alpha-D-ribose 1-diphosphate from D-ribose 5-phosphate (route II)
Step 3 of 3: ribose 1,5-bisphosphate phosphokinase (EC 2.7.4.23). Genes: phnN (E6O51_16065, A0A4S4AIS6)
  alpha-D-ribose 1,5-bisphosphate + ATP = 5-phospho-alpha-D-ribose 1-diphosphate + ADP [RHEA:20109]
